MapMan bin: Chromatin organisation > DNA methylation > RNA-directed DNA methylation (RdDM) pathway > DNA methylation accessory complex (DDR) > component DMS3
Species: Oryza sativa Japonica Group
Database: MapMan bin assignment (MapMan store resource 541)
Identifier: 12.5.1.14.2
Parent bin: Chromatin organisation > DNA methylation > RNA-directed DNA methylation (RdDM) pathway > DNA methylation accessory complex (DDR)

Genes assigned to this bin (1):
- LOC4327777 (protein DEFECTIVE IN MERISTEM SILENCING 3)
